Solute transport > channels > anion channel (SLAC)
Zea mays, MapMan bin assignment (PLAZA 5.0)

Identifier: 24.3.10
Parent bin: Solute transport > channels

Genes assigned to this bin (11):
- LOC100280952 (uncharacterized LOC100280952)
- LOC100281575 (uncharacterized LOC100281575)
- LOC103630789 (S-type anion channel SLAH2)
- LOC103635720 (S-type anion channel SLAH3)
- LOC103636089 (S-type anion channel SLAH2)
- LOC103649550 (S-type anion channel SLAH3)
- LOC103650569 (S-type anion channel SLAH2)
- LOC103651474 (S-type anion channel SLAH2)
- Zm00001eb073420
- Zm00001eb344870
- Zm00001eb344880
